Triacylglycerol degradation in Strongylocentrotus purpuratus

Class: Glycerolipid metabolism. Proteins placed by automatic annotation (unreviewed entries).

Member: triacylglycerol lipase (EC 3.1.1.3); hormone-sensitive lipase (EC 3.1.1.79). Genes: LOC585712 (A0A7M7RGA0)
  a triacylglycerol + H2O = a diacylglycerol + a fatty acid + H(+) [RHEA:12044]
  1-(9Z-octadecenoyl)-glycerol + H2O = glycerol + (9Z)-octadecenoate + H(+) [RHEA:38487]
  1,2,3-tri-(9Z-octadecenoyl)-glycerol + H2O = di-(9Z)-octadecenoylglycerol + (9Z)-octadecenoate + H(+) [RHEA:38575]
  1,2-di-(9Z-octadecenoyl)-glycerol + (9Z)-octadecenoate + H(+) = 1,2,3-tri-(9Z-octadecenoyl)-glycerol + H2O [RHEA:38379]
  2-(9Z-octadecenoyl)-glycerol + H2O = glycerol + (9Z)-octadecenoate + H(+) [RHEA:38491]
  2-(5Z,8Z,11Z,14Z-eicosatetraenoyl)-glycerol + H2O = glycerol + (5Z,8Z,11Z,14Z)-eicosatetraenoate + H(+) [RHEA:26132]
  a diacylglycerol + H2O = a monoacylglycerol + a fatty acid + H(+) [RHEA:32731]
  1,2-di-(9Z-octadecenoyl)-sn-glycerol + H2O = (9Z-octadecenoyl)-glycerol + (9Z)-octadecenoate + H(+) [RHEA:39935]
  all-trans-retinyl hexadecanoate + H2O = all-trans-retinol + hexadecanoate + H(+) [RHEA:13933]
  1,2-di-(9Z-octadecenoyl)-glycerol + H2O = (9Z-octadecenoyl)-glycerol + (9Z)-octadecenoate + H(+) [RHEA:38455]
  1-O-hexadecyl-2-acetyl-sn-glycerol + H2O = 1-O-hexadecyl-sn-glycerol + acetate + H(+) [RHEA:38563]
  a monoacylglycerol + H2O = glycerol + a fatty acid + H(+) [RHEA:15245]
  2,3-di-(9Z)-octadecenoyl-sn-glycerol + H2O = 2-(9Z-octadecenoyl)-glycerol + (9Z)-octadecenoate + H(+) [RHEA:38383]
  1,2-di-(9Z-octadecenoyl)-glycerol + H2O = 2-(9Z-octadecenoyl)-glycerol + (9Z)-octadecenoate + H(+) [RHEA:38659]
  1,3-di-(9Z-octadecenoyl)-glycerol + H2O = 1-(9Z-octadecenoyl)-glycerol + (9Z)-octadecenoate + H(+) [RHEA:39939]
  cholesteryl (9Z-octadecenoate) + H2O = cholesterol + (9Z)-octadecenoate + H(+) [RHEA:33875]
Member: triacylglycerol lipase (EC 3.1.1.3); hormone-sensitive lipase (EC 3.1.1.79). Genes: LOC115928003 (A0A7M7PHH8)
  a triacylglycerol + H2O = a diacylglycerol + a fatty acid + H(+) [RHEA:12044]
  1-(9Z-octadecenoyl)-glycerol + H2O = glycerol + (9Z)-octadecenoate + H(+) [RHEA:38487]
  1,2,3-tri-(9Z-octadecenoyl)-glycerol + H2O = di-(9Z)-octadecenoylglycerol + (9Z)-octadecenoate + H(+) [RHEA:38575]
  1,2-di-(9Z-octadecenoyl)-glycerol + (9Z)-octadecenoate + H(+) = 1,2,3-tri-(9Z-octadecenoyl)-glycerol + H2O [RHEA:38379]
  2-(9Z-octadecenoyl)-glycerol + H2O = glycerol + (9Z)-octadecenoate + H(+) [RHEA:38491]
  2-(5Z,8Z,11Z,14Z-eicosatetraenoyl)-glycerol + H2O = glycerol + (5Z,8Z,11Z,14Z)-eicosatetraenoate + H(+) [RHEA:26132]
  1-O-hexadecyl-2-acetyl-sn-glycerol + H2O = 1-O-hexadecyl-sn-glycerol + acetate + H(+) [RHEA:38563]
  all-trans-retinyl hexadecanoate + H2O = all-trans-retinol + hexadecanoate + H(+) [RHEA:13933]
  a diacylglycerol + H2O = a monoacylglycerol + a fatty acid + H(+) [RHEA:32731]
  1,2-di-(9Z-octadecenoyl)-glycerol + H2O = (9Z-octadecenoyl)-glycerol + (9Z)-octadecenoate + H(+) [RHEA:38455]
  2,3-di-(9Z)-octadecenoyl-sn-glycerol + H2O = 2-(9Z-octadecenoyl)-glycerol + (9Z)-octadecenoate + H(+) [RHEA:38383]
  1,2-di-(9Z-octadecenoyl)-glycerol + H2O = 2-(9Z-octadecenoyl)-glycerol + (9Z)-octadecenoate + H(+) [RHEA:38659]
  1,3-di-(9Z-octadecenoyl)-glycerol + H2O = 1-(9Z-octadecenoyl)-glycerol + (9Z)-octadecenoate + H(+) [RHEA:39939]
  1,2-di-(9Z-octadecenoyl)-sn-glycerol + H2O = (9Z-octadecenoyl)-glycerol + (9Z)-octadecenoate + H(+) [RHEA:39935]
  cholesteryl (9Z-octadecenoate) + H2O = cholesterol + (9Z)-octadecenoate + H(+) [RHEA:33875]
  a monoacylglycerol + H2O = glycerol + a fatty acid + H(+) [RHEA:15245]
Member: triacylglycerol lipase (EC 3.1.1.3); hormone-sensitive lipase (EC 3.1.1.79). Genes: LOC585712 (A0A7M7GLE4)
  a triacylglycerol + H2O = a diacylglycerol + a fatty acid + H(+) [RHEA:12044]
  1-(9Z-octadecenoyl)-glycerol + H2O = glycerol + (9Z)-octadecenoate + H(+) [RHEA:38487]
  1,2,3-tri-(9Z-octadecenoyl)-glycerol + H2O = di-(9Z)-octadecenoylglycerol + (9Z)-octadecenoate + H(+) [RHEA:38575]
  2-(9Z-octadecenoyl)-glycerol + H2O = glycerol + (9Z)-octadecenoate + H(+) [RHEA:38491]
  1,2-di-(9Z-octadecenoyl)-glycerol + (9Z)-octadecenoate + H(+) = 1,2,3-tri-(9Z-octadecenoyl)-glycerol + H2O [RHEA:38379]
  2-(5Z,8Z,11Z,14Z-eicosatetraenoyl)-glycerol + H2O = glycerol + (5Z,8Z,11Z,14Z)-eicosatetraenoate + H(+) [RHEA:26132]
  1,2-di-(9Z-octadecenoyl)-sn-glycerol + H2O = (9Z-octadecenoyl)-glycerol + (9Z)-octadecenoate + H(+) [RHEA:39935]
  a monoacylglycerol + H2O = glycerol + a fatty acid + H(+) [RHEA:15245]
  1,3-di-(9Z-octadecenoyl)-glycerol + H2O = 1-(9Z-octadecenoyl)-glycerol + (9Z)-octadecenoate + H(+) [RHEA:39939]
  all-trans-retinyl hexadecanoate + H2O = all-trans-retinol + hexadecanoate + H(+) [RHEA:13933]
  1,2-di-(9Z-octadecenoyl)-glycerol + H2O = (9Z-octadecenoyl)-glycerol + (9Z)-octadecenoate + H(+) [RHEA:38455]
  a diacylglycerol + H2O = a monoacylglycerol + a fatty acid + H(+) [RHEA:32731]
  2,3-di-(9Z)-octadecenoyl-sn-glycerol + H2O = 2-(9Z-octadecenoyl)-glycerol + (9Z)-octadecenoate + H(+) [RHEA:38383]
  1,2-di-(9Z-octadecenoyl)-glycerol + H2O = 2-(9Z-octadecenoyl)-glycerol + (9Z)-octadecenoate + H(+) [RHEA:38659]
  1-O-hexadecyl-2-acetyl-sn-glycerol + H2O = 1-O-hexadecyl-sn-glycerol + acetate + H(+) [RHEA:38563]
  cholesteryl (9Z-octadecenoate) + H2O = cholesterol + (9Z)-octadecenoate + H(+) [RHEA:33875]
Member: triacylglycerol lipase (EC 3.1.1.3); hormone-sensitive lipase (EC 3.1.1.79). Genes: LOC115928003 (A0A7M7PHI8)
  a triacylglycerol + H2O = a diacylglycerol + a fatty acid + H(+) [RHEA:12044]
  1-(9Z-octadecenoyl)-glycerol + H2O = glycerol + (9Z)-octadecenoate + H(+) [RHEA:38487]
  1,2,3-tri-(9Z-octadecenoyl)-glycerol + H2O = di-(9Z)-octadecenoylglycerol + (9Z)-octadecenoate + H(+) [RHEA:38575]
  2-(9Z-octadecenoyl)-glycerol + H2O = glycerol + (9Z)-octadecenoate + H(+) [RHEA:38491]
  1,2-di-(9Z-octadecenoyl)-glycerol + (9Z)-octadecenoate + H(+) = 1,2,3-tri-(9Z-octadecenoyl)-glycerol + H2O [RHEA:38379]
  2-(5Z,8Z,11Z,14Z-eicosatetraenoyl)-glycerol + H2O = glycerol + (5Z,8Z,11Z,14Z)-eicosatetraenoate + H(+) [RHEA:26132]
  1,2-di-(9Z-octadecenoyl)-sn-glycerol + H2O = (9Z-octadecenoyl)-glycerol + (9Z)-octadecenoate + H(+) [RHEA:39935]
  1,3-di-(9Z-octadecenoyl)-glycerol + H2O = 1-(9Z-octadecenoyl)-glycerol + (9Z)-octadecenoate + H(+) [RHEA:39939]
  2,3-di-(9Z)-octadecenoyl-sn-glycerol + H2O = 2-(9Z-octadecenoyl)-glycerol + (9Z)-octadecenoate + H(+) [RHEA:38383]
  1,2-di-(9Z-octadecenoyl)-glycerol + H2O = 2-(9Z-octadecenoyl)-glycerol + (9Z)-octadecenoate + H(+) [RHEA:38659]
  1-O-hexadecyl-2-acetyl-sn-glycerol + H2O = 1-O-hexadecyl-sn-glycerol + acetate + H(+) [RHEA:38563]
  cholesteryl (9Z-octadecenoate) + H2O = cholesterol + (9Z)-octadecenoate + H(+) [RHEA:33875]
  all-trans-retinyl hexadecanoate + H2O = all-trans-retinol + hexadecanoate + H(+) [RHEA:13933]
  a diacylglycerol + H2O = a monoacylglycerol + a fatty acid + H(+) [RHEA:32731]
  a monoacylglycerol + H2O = glycerol + a fatty acid + H(+) [RHEA:15245]
  1,2-di-(9Z-octadecenoyl)-glycerol + H2O = (9Z-octadecenoyl)-glycerol + (9Z)-octadecenoate + H(+) [RHEA:38455]
